One subsystem of AGORA2 Victivallis vadensis MGYG HGUT 02473, a genome-scale metabolic model of Victivallis vadensis MGYG HGUT 02473, version 2.01: 18 reactions and 2 genes.

- L-alanyl-L-aspartate + H2O <=> L-alanine + L-aspartate in the cytosol. Hydrolysis of L-alanyl-L-aspartate (EC 3.4.11.23), encoded by Victivallis_vadensis_MGYG_HGUT_02473__.RAST.CDS.714 or Victivallis_vadensis_MGYG_HGUT_02473__.RAST.CDS.2949. MetaNetX MNXR63966.
- L-alanyl-L-glutamine + H2O <=> L-alanine + L-glutamine in the cytosol. Hydrolysis of L-alanyl-L-glutamine (EC 3.4.11.23), encoded by Victivallis_vadensis_MGYG_HGUT_02473__.RAST.CDS.2949 or Victivallis_vadensis_MGYG_HGUT_02473__.RAST.CDS.714. MetaNetX MNXR63967.
- L-alanyl-L-glutamate + H2O <=> L-alanine + L-glutamate in the cytosol. Hydrolysis of L-alanyl-L-glutamate (EC 3.4.11.23), encoded by Victivallis_vadensis_MGYG_HGUT_02473__.RAST.CDS.714 or Victivallis_vadensis_MGYG_HGUT_02473__.RAST.CDS.2949. MetaNetX MNXR46338.
- L-alanylglycine + H2O <=> L-alanine + Glycine in the cytosol. Hydrolysis of L-alanylglycine (EC 3.4.11.23), encoded by Victivallis_vadensis_MGYG_HGUT_02473__.RAST.CDS.714 or Victivallis_vadensis_MGYG_HGUT_02473__.RAST.CDS.2949. MetaNetX MNXR63968.
- L-alanyl-L-histidine + H2O <=> L-alanine + L-histidine in the cytosol. Hydrolysis of L-alanyl-L-histidine (EC 3.4.11.23), encoded by Victivallis_vadensis_MGYG_HGUT_02473__.RAST.CDS.714 or Victivallis_vadensis_MGYG_HGUT_02473__.RAST.CDS.2949. MetaNetX MNXR63969.
- L-alanyl-L-leucine + H2O <=> L-alanine + L-leucine in the cytosol. Hydrolysis of L-alanyl-L-leucine (EC 3.4.11.23), encoded by Victivallis_vadensis_MGYG_HGUT_02473__.RAST.CDS.714 or Victivallis_vadensis_MGYG_HGUT_02473__.RAST.CDS.2949. MetaNetX MNXR14387.
- L-alanyl-L-threonine + H2O <=> L-alanine + L-threonine in the cytosol. Hydrolysis of L-alanyl-L-threonine (EC 3.4.11.23), encoded by Victivallis_vadensis_MGYG_HGUT_02473__.RAST.CDS.714 or Victivallis_vadensis_MGYG_HGUT_02473__.RAST.CDS.2949. MetaNetX MNXR80879.
- H2O + L-methionyl-L-alanine <=> L-alanine + L-methionine in the cytosol. Hydrolysis of L-methionyl-L-alanine (EC 3.4.11.23), encoded by Victivallis_vadensis_MGYG_HGUT_02473__.RAST.CDS.2949 or Victivallis_vadensis_MGYG_HGUT_02473__.RAST.CDS.714. MetaNetX MNXR80876.
- Glycyl-L-methionine + H2O <=> Glycine + L-methionine in the cytosol. Hydrolysis of Glycyl-L-methionine (EC 3.4.11.23), encoded by Victivallis_vadensis_MGYG_HGUT_02473__.RAST.CDS.714 or Victivallis_vadensis_MGYG_HGUT_02473__.RAST.CDS.2949. MetaNetX MNXR63965.
- Glycyl-L-asparagine + H2O <=> L-asparagine + Glycine in the cytosol. Hydrolysis of Glycyl-L-asparagine (EC 3.4.11.23), encoded by Victivallis_vadensis_MGYG_HGUT_02473__.RAST.CDS.2949 or Victivallis_vadensis_MGYG_HGUT_02473__.RAST.CDS.714. MetaNetX MNXR63971.
- Glycyl-L-aspartate + H2O <=> L-aspartate + Glycine in the cytosol. Hydrolysis of Glycyl-L-aspartate (EC 3.4.11.23), encoded by Victivallis_vadensis_MGYG_HGUT_02473__.RAST.CDS.714 or Victivallis_vadensis_MGYG_HGUT_02473__.RAST.CDS.2949. MetaNetX MNXR63975.
- Glycyl-L-glutamine + H2O <=> L-glutamine + Glycine in the cytosol. Hydrolysis of Glycyl-L-glutamine (EC 3.4.11.23), encoded by Victivallis_vadensis_MGYG_HGUT_02473__.RAST.CDS.714 or Victivallis_vadensis_MGYG_HGUT_02473__.RAST.CDS.2949. MetaNetX MNXR63972.
- Glycyl-L-glutamate + H2O <=> L-glutamate + Glycine in the cytosol. Hydrolysis of Glycyl-L-glutamate (EC 3.4.11.23), encoded by Victivallis_vadensis_MGYG_HGUT_02473__.RAST.CDS.2949 or Victivallis_vadensis_MGYG_HGUT_02473__.RAST.CDS.714. MetaNetX MNXR63973.
- Glycylleucine + H2O <=> Glycine + L-leucine in the cytosol. Hydrolysis of Glycylleucine (EC 3.4.11.2), encoded by Victivallis_vadensis_MGYG_HGUT_02473__.RAST.CDS.714 or Victivallis_vadensis_MGYG_HGUT_02473__.RAST.CDS.2949. MetaNetX MNXR100349.
- Glycylphenylalanine + H2O <=> Glycine + L-phenylalanine in the cytosol. Hydrolysis of Glycylphenylalanine (EC 3.4.11.2), encoded by Victivallis_vadensis_MGYG_HGUT_02473__.RAST.CDS.714 or Victivallis_vadensis_MGYG_HGUT_02473__.RAST.CDS.2949. MetaNetX MNXR100357.
- Glycylproline + H2O <=> Glycine + L-proline in the cytosol. Hydrolysis of Prolylglycine (EC 3.4.13.18), encoded by Victivallis_vadensis_MGYG_HGUT_02473__.RAST.CDS.714 or Victivallis_vadensis_MGYG_HGUT_02473__.RAST.CDS.2949. MetaNetX MNXR100360.
- Glycyl-L-tyrosine + H2O <=> Glycine + L-tyrosine in the cytosol. Hydrolysis of Glycyl-L-tyrosine (EC 3.4.11.23), encoded by Victivallis_vadensis_MGYG_HGUT_02473__.RAST.CDS.714 or Victivallis_vadensis_MGYG_HGUT_02473__.RAST.CDS.2949. MetaNetX MNXR29607.
- Gly-Cys + H2O => L-cysteine + Glycine in the cytosol. Gly-Cys aminopeptidase, encoded by Victivallis_vadensis_MGYG_HGUT_02473__.RAST.CDS.714 or Victivallis_vadensis_MGYG_HGUT_02473__.RAST.CDS.2949. MetaNetX MNXR29604.

Subsystem: Peptide metabolism